# Coenzyme metabolism > phylloquinone biosynthesis > 2-succinylbenzoate:CoA ligase (MenE)

Organism: Sorghum bicolor
Source: MapMan bin assignment (PLAZA 5.0)

Genes assigned to this bin (1):
- LOC8074076 (2-succinylbenzoate--CoA ligase, chloroplastic/peroxisomal)

Identifier: 7.14.4
Parent bin: Coenzyme metabolism > phylloquinone biosynthesis
